Phenylpropanoid biosynthesis in Haliangium ochraceum (strain DSM 14365 / JCM 11303 / SMP-2)
Subsystem of Path2Models BMID000000140992, a genome-scale metabolic model of Haliangium ochraceum (strain DSM 14365 / JCM 11303 / SMP-2). It holds 2 reactions and 4 genes.
The model assigns no subsystems; reactions are grouped by the KEGG pathway of their KEGG reaction, so a group may be only a fragment of its pathway. Arrows are two-way because the pipeline did not curate directions.

reaction | equation | compartment | EC | gene rule | PMID
MNXR942_i: beta-D-Glucosyl-2-coumarinate glucohydrolase | H2O + cis-beta-D-glucosyl-2-hydroxycinnamate <=> cis-2-coumarate + D-glucopyranose | intracellular | 3.2.1.21 | Hoch_1250 or Hoch_1481 or Hoch_2072 or Hoch_6082 | -
MNXR15869_i: R04999 | H2O + coumarin <=> H(+) + cis-2-coumarate | intracellular | - | - | -